Pathway: Inositol phosphate metabolism - Clostridium acetobutylicum EA 2018
KEGG pathway cay00562
Organism: Clostridium acetobutylicum EA 2018 (Prokaryotes > Bacteria > Clostridia > Clostridium)
The steps and any description are KEGG's general ones. This genome's genes are matched to them by orthology.
Class: Metabolism > Carbohydrate metabolism

## Reactions
* 1-Phosphatidyl-D-myo-inositol => Inositol 1-phosphate. 1-Phosphatidyl-D-myo-inositol + H2O <=> Inositol 1-phosphate + 1,2-Diacyl-sn-glycerol (R03332, EC 3.1.4.3). Catalysed by phospholipase C: CEA_G1031.
